Organism: Sphingobium psychrophilum. Proteins placed by automatic annotation (unreviewed entries).

Sub-pathway: 5-aminolevulinate from glycine
Step 1 of 1: 5-aminolevulinate synthase (EC 2.3.1.37). Genes: hemA (HHL08_16105, A0A7X9WY34)
  succinyl-CoA + glycine + H(+) = 5-aminolevulinate + CO2 + CoA [RHEA:12921]

Sub-pathway: coproporphyrinogen-III from 5-aminolevulinate
Step 1 of 4: porphobilinogen synthase (EC 4.2.1.24). Genes: hemB (HHL08_03035, A0A7X9ZSF1)
  2 5-aminolevulinate = porphobilinogen + 2 H2O + H(+) [RHEA:24064]
Step 2 of 4: hydroxymethylbilane synthase (EC 2.5.1.61). Genes: hemC (HHL08_10050, A0A7X9WV59)
  4 porphobilinogen + H2O = hydroxymethylbilane + 4 NH4(+) [RHEA:13185]
Step 4 of 4: uroporphyrinogen decarboxylase (EC 4.1.1.37). Genes: hemE (HHL08_16660, A0A7X9WXJ8)
  uroporphyrinogen III + 4 H(+) = coproporphyrinogen III + 4 CO2 [RHEA:19865]

Sub-pathway: protoporphyrin-IX from protoporphyrinogen-IX
Step 1 of 1. Genes: HHL08_16655 (A0A7X9WXJ9)
  protoporphyrinogen IX + 3 A = protoporphyrin IX + 3 AH2 [RHEA:62000]

Pathway: protoporphyrin-IX biosynthesis (porphyrin-containing compound metabolism) in Sphingobium psychrophilum.
